Biotin metabolism in Malassezia globosa (strain ATCC MYA-4612 / CBS 7966)
Subsystem of Path2Models BMID000000141859, a genome-scale metabolic model of Malassezia globosa (strain ATCC MYA-4612 / CBS 7966). It holds 6 reactions and 4 genes.
The model assigns no subsystems; reactions are grouped by the KEGG pathway of their KEGG reaction, so a group may be only a fragment of its pathway. Arrows are two-way because the pipeline did not curate directions.

- H(+) + AMP + Holo-[carboxylase] <-> biotinyl-5'-AMP + Apo-[carboxylase] in the intracellular. Biotinyl-5'-AMP:apo-[carboxylase] ligase (AMP-forming) (EC 6.3.4.10, 6.3.4.11, 6.3.4.15, 6.3.4.9), encoded by MGL_0053.
- H(+) + ATP + biotin <-> diphosphate(3-) + biotinyl-5'-AMP in the intracellular. biotin:CoA ligase (AMP-forming) (EC 6.2.1.11, 6.3.4.10, 6.3.4.11, 6.3.4.15, 6.3.4.9), encoded by MGL_0053.
- 2 H(+) + dethiobiotin(1-) + 2 S-adenosyl-L-methionine + 2 e(-) + a sulfur acceptor <-> biotin + 2 5'-deoxyadenosine + 2 L-methionine zwitterion in the intracellular. dethiobiotin:sulfur sulfurtransferase (EC 2.8.1.6), encoded by MGL_1037.
- 8-amino-7-oxononanoic acid zwitterion + S-adenosyl-L-methionine <-> 7,8-diaminononanoate cation + S-adenosyl-4-methylthio-2-oxobutanoate in the intracellular. S-Adenosyl-L-methionine:8-amino-7-oxononanoate aminotransferase (EC 2.6.1.62), encoded by MGL_3585.
- H(+) + L-alanine zwitterion + pimeloyl-CoA(5-) <-> 8-amino-7-oxononanoic acid zwitterion + CoA + CO(2) in the intracellular. 6-Carboxyhexanoyl-CoA:L-alanine C-carboxyhexanoyltransferase (decarboxylating) (EC 2.3.1.47), encoded by MGL_3644.
- 8-amino-7-oxononanoic acid zwitterion + CO(2) + holo-[acyl-carrier protein] <-> Pimelyl-[acyl-carrier protein] + L-alanine zwitterion in the intracellular. RXN-11484.c (EC 2.3.1.47), encoded by MGL_3644.

Genes: MGL_0053, MGL_1037, MGL_3585, MGL_3644